UMP biosynthesis via de novo pathway in Staphylothermus hellenicus DSM 12710

Class: Pyrimidine metabolism. Proteins placed by automatic annotation (unreviewed entries).

Sub-pathway: (S)-dihydroorotate from bicarbonate
Step 2 of 3: aspartate carbamoyltransferase (EC 2.1.3.2). Genes: pyrB (Shell_0217, D7DB11)
  carbamoyl phosphate + L-aspartate = N-carbamoyl-L-aspartate + phosphate + H(+) [RHEA:20013]

Sub-pathway: UMP from orotate
Step 1 of 2: orotate phosphoribosyltransferase (EC 2.4.2.10). Genes: pyrE (Shell_0218, D7DB12)
  orotidine 5'-phosphate + diphosphate = orotate + 5-phospho-alpha-D-ribose 1-diphosphate [RHEA:10380]

Not placed at a step:
Member. Genes: pyrD (Shell_0213, D7DB07)
  (S)-dihydroorotate + A = orotate + AH2 [RHEA:18073]
Other members. Genes: Shell_0219 (D7DB13)
